MapMan bin: Protein biosynthesis > translation initiation > Pre-Initiation Complex (PIC) module > eIF2 Met-tRNA binding factor activity
Species: Triticum aestivum
Database: MapMan bin assignment (PLAZA 5.0)
Identifier: 17.4.1.2
Parent bin: Protein biosynthesis > translation initiation > Pre-Initiation Complex (PIC) module
Child terms with annotated genes: Protein biosynthesis > translation initiation > Pre-Initiation Complex (PIC) module > eIF2 Met-tRNA binding factor activity > eIF2 Met-tRNA binding factor complex (20); Protein biosynthesis > translation initiation > Pre-Initiation Complex (PIC) module > eIF2 Met-tRNA binding factor activity > eIF2-GTP hydrolysis activating factor (eIF5) (9); Protein biosynthesis > translation initiation > Pre-Initiation Complex (PIC) module > eIF2 Met-tRNA binding factor activity > eIF2-GDP recycling complex (eIF2B) (18); Protein biosynthesis > translation initiation > Pre-Initiation Complex (PIC) module > eIF2 Met-tRNA binding factor activity > eIF2-regulatory factor (eIF5C) (3); Protein biosynthesis > translation initiation > Pre-Initiation Complex (PIC) module > eIF2 Met-tRNA binding factor activity > eIF2-alpha kinase (GCN2) (3); Protein biosynthesis > translation initiation > Pre-Initiation Complex (PIC) module > eIF2 Met-tRNA binding factor activity > eIF2-alpha kinase co-activator (ILITHYIA/GCN1) (3); Protein biosynthesis > translation initiation > Pre-Initiation Complex (PIC) module > eIF2 Met-tRNA binding factor activity > eIF2-alpha kinase regulator (GCN20) (3)

Protein biosynthesis > translation initiation > Pre-Initiation Complex (PIC) module > eIF2 Met-tRNA binding factor activity > eIF2 Met-tRNA binding factor complex (20):
LOC123040613, LOC123043549, LOC123048695, LOC123051411, LOC123063082, LOC123082222, LOC123085605, LOC123085783, LOC123092423, LOC123097554, LOC123097746, LOC123102407, LOC123110582, LOC123119603, LOC123140138, LOC123161130, LOC123182061, LOC123182633, LOC123184716, LOC543269

Protein biosynthesis > translation initiation > Pre-Initiation Complex (PIC) module > eIF2 Met-tRNA binding factor activity > eIF2-GTP hydrolysis activating factor (eIF5) (9):
- LOC123128263 (eukaryotic translation initiation factor 5)
- LOC123143806 (eukaryotic translation initiation factor 5)
- LOC123130354 (eukaryotic translation initiation factor 5-like)
- LOC123143745 (eukaryotic translation initiation factor 5)
- LOC123133799 (eukaryotic translation initiation factor 5)
- LOC100049031 (eukaryotic translation initiation factor 5)
- LOC123145372 (eukaryotic translation initiation factor 5)
- LOC123132255 (eukaryotic translation initiation factor 5)
- LOC123138106 (eukaryotic translation initiation factor 5)

Protein biosynthesis > translation initiation > Pre-Initiation Complex (PIC) module > eIF2 Met-tRNA binding factor activity > eIF2-GDP recycling complex (eIF2B) (18):
LOC123043971 LOC123102447 LOC123102780 LOC123104908 LOC123110623 LOC123110971 LOC123113197 LOC123117906 LOC123119646 LOC123119988 LOC123122720 LOC123128928 LOC123139590 LOC123146083 LOC123147729 LOC123155979 LOC123164680 LOC123180878

Protein biosynthesis > translation initiation > Pre-Initiation Complex (PIC) module > eIF2 Met-tRNA binding factor activity > eIF2-regulatory factor (eIF5C) (3):
- LOC123086073 (protein krasavietz)
- LOC123092157 (protein krasavietz)
- LOC123097408 (protein krasavietz)

Protein biosynthesis > translation initiation > Pre-Initiation Complex (PIC) module > eIF2 Met-tRNA binding factor activity > eIF2-alpha kinase (GCN2) (3):
LOC100682486 LOC123053743 LOC123189619

Protein biosynthesis > translation initiation > Pre-Initiation Complex (PIC) module > eIF2 Met-tRNA binding factor activity > eIF2-alpha kinase co-activator (ILITHYIA/GCN1) (3):
- LOC123087065 (protein ILITYHIA)
- LOC123090898 (protein ILITYHIA)
- LOC123095927 (protein ILITYHIA)

Protein biosynthesis > translation initiation > Pre-Initiation Complex (PIC) module > eIF2 Met-tRNA binding factor activity > eIF2-alpha kinase regulator (GCN20) (3):
- LOC123129124 (ABC transporter F family member 3)
- LOC123172799 (ABC transporter F family member 3)
- LOC123140028 (ABC transporter F family member 3)
